ecModel_batch (Yeast-Species-GEMs, ec_Komagataella_pastoris_GEM): Reactions with no subsystem (part 6 of 18)
Organism: Komagataella pastoris (genes given as their S. cerevisiae orthologs)
3751 reactions and 794 genes.

850. phenethyl acetate transport
   phenethyl acetate [cytoplasm] → phenethyl acetate [extracellular]

851. phosphate transport
   H+ [extracellular] + phosphate [extracellular] → H+ [cytoplasm] + phosphate [cytoplasm]
   Genes: PHO89 [YBR296C] or PHO87 [YCR037C] or PHO84 [YML123C]

852. phosphate transport
   H+ [cytoplasm] + phosphate [cytoplasm] → H+ [mitochondrion] + phosphate [mitochondrion]
   Genes: PIC2 [YER053C] or MIR1 [YJR077C]

853. S-adenosyl-L-methionine transport
   H+ [extracellular] + S-adenosyl-L-methionine [extracellular] → H+ [cytoplasm] + S-adenosyl-L-methionine [cytoplasm]
   Genes: GNP1 [YDR508C]

854. S-methylmethionine permease
   H+ [extracellular] + S-methyl-L-methionine [extracellular] → H+ [cytoplasm] + S-methyl-L-methionine [cytoplasm]
   Genes: GNP1 [YDR508C]

855. sodium proton antiporter
   H+ [extracellular] + sodium [cytoplasm] → H+ [cytoplasm] + sodium [extracellular]
   Genes: NHX1 [YDR456W] or NHA1 [YLR138W]

856. sulfate uniport
   sulphate [extracellular] → sulphate [cytoplasm]
   Genes: SUL2 [YLR092W]

857. UDPgalactose transport
   UDP-D-galactose [cytoplasm] → UDP-D-galactose [Golgi]
   Genes: HUT1 [YPL244C]

858. uracil transport
   H+ [extracellular] + uracil [extracellular] → H+ [cytoplasm] + uracil [cytoplasm]
   Genes: FUI1 [YBL042C]

859. pyrimidine-nucleoside phosphorylase (uracil) (reversible)
   alpha-D-ribose 1-phosphate(2-) + uracil → phosphate + uridine  (cytoplasm)

860. pyrimidine-nucleoside phosphorylase (uracil)
   phosphate + uridine → alpha-D-ribose 1-phosphate(2-) + uracil  (cytoplasm)

861. yUMP synthetase (arm)
   ribose-5-phosphate + uracil → pmet_r_1095  (cytoplasm)
   Genes: DEG1 [YFL001W] or PUS4 [YNL292W] or PUS1 [YPL212C]

862. yUMP synthetase (No1)
   pmet_r_1095 + 7.5896e-10 prot_P31115 → H2O + pseudouridine 5'-phosphate  (cytoplasm)
   Genes: DEG1 [YFL001W]

863. yUMP synthetase (reversible) (arm)
   H2O + pseudouridine 5'-phosphate → pmet_r_1095_REV  (cytoplasm)
   Genes: DEG1 [YFL001W] or PUS4 [YNL292W] or PUS1 [YPL212C]

864. yUMP synthetase (reversible) (No1)
   7.5896e-10 prot_P31115 + pmet_r_1095_REV → ribose-5-phosphate + uracil  (cytoplasm)
   Genes: DEG1 [YFL001W]

865. yUMP synthetase (reversible) (No2)
   0.00035613 prot_P48567 + pmet_r_1095_REV → ribose-5-phosphate + uracil  (cytoplasm)
   Genes: PUS4 [YNL292W]

866. yUMP synthetase (reversible) (No3)
   7.5896e-10 prot_Q12211 + pmet_r_1095_REV → ribose-5-phosphate + uracil  (cytoplasm)
   Genes: PUS1 [YPL212C]

867. yUMP synthetase (No2)
   pmet_r_1095 + 0.00035613 prot_P48567 → H2O + pseudouridine 5'-phosphate  (cytoplasm)
   Genes: PUS4 [YNL292W]

868. yUMP synthetase (No3)
   pmet_r_1095 + 7.5896e-10 prot_Q12211 → H2O + pseudouridine 5'-phosphate  (cytoplasm)
   Genes: PUS1 [YPL212C]

869. uridine transport
   H+ [extracellular] + uridine [extracellular] → H+ [cytoplasm] + uridine [cytoplasm]
   Genes: FUI1 [YBL042C]

870. water diffusion
   H2O [extracellular] → H2O [cytoplasm]
   Genes: AQY1 [YPR192W]

871. 4-amino-5-hydroxymethyl-2-methylpyrimidine synthetase
   5'-phosphoribosyl-5-aminoimidazole + 2 H+ → 4-amino-5-hydroxymethyl-2-methylpyrimidine + glycolaldehyde + phosphate  (cytoplasm)
   Genes: THI12 [YNL332W]

872. 5'-nucleotidase (AMP)
   AMP + H2O → adenosine + phosphate  (cytoplasm)

873. acetylcarnitine transport
   O-acetylcarnitine [peroxisome] → O-acetylcarnitine [cytoplasm]

874. carnithine-acetylcarnithine carrier
   (R)-carnitine [mitochondrion] + O-acetylcarnitine [cytoplasm] → (R)-carnitine [cytoplasm] + O-acetylcarnitine [mitochondrion]
   Genes: CRC1 [YOR100C]

875. carnitine transport
   (R)-carnitine [cytoplasm] → (R)-carnitine [peroxisome]

876. carnitine-acetylcarnitine carrier
   (R)-carnitine [cytoplasm] + O-acetylcarnitine [peroxisome] → (R)-carnitine [peroxisome] + O-acetylcarnitine [cytoplasm]

877. O-acetylcarnintine transport into mitochondria
   O-acetylcarnitine [cytoplasm] → O-acetylcarnitine [mitochondrion]
   Genes: CRC1 [YOR100C]

878. L-carnitine transport (reversible)
   (R)-carnitine [cytoplasm] → (R)-carnitine [extracellular]
   Genes: AGP2 [YBR132C]

879. L-carnitine transport
   (R)-carnitine [extracellular] → (R)-carnitine [cytoplasm]
   Genes: AGP2 [YBR132C]

880. ADP transport
   ADP [cytoplasm] → ADP [nucleus]

881. ADP transport
   ADP [cytoplasm] → ADP [endoplasmic reticulum]

882. AMP transport
   AMP [nucleus] → AMP [cytoplasm]

883. ATP diffusion
   ATP [cytoplasm] → ATP [nucleus]

884. ATP transport
   ATP [cytoplasm] → ATP [endoplasmic reticulum]

885. bicarbonate formation
   CO2 + H2O → bicarbonate + H+  (mitochondrion)

886. bicarbonate formation (reversible)
   bicarbonate + H+ → CO2 + H2O  (mitochondrion)

887. bicarbonate formation
   CO2 + H2O → bicarbonate + H+  (nucleus)

888. bicarbonate formation (reversible)
   bicarbonate + H+ → CO2 + H2O  (nucleus)

889. bicarbonate transport (reversible)
   bicarbonate [nucleus] → bicarbonate [cytoplasm]

890. bicarbonate transport
   bicarbonate [cytoplasm] → bicarbonate [nucleus]

891. ATP:L-threonyl,bicarbonate adenylyltransferase (No1)
   ATP + bicarbonate + L-threonine + 7.5075e-07 prot_P32579 → diphosphate + H2O + L-Threonylcarbamoyladenylate  (cytoplasm)
   Genes: SUA5 [YGL169W]

892. bicarbonate formation (reversible) (No1)
   bicarbonate + H+ + 6.3131e-11 prot_P53615 → CO2 + H2O  (cytoplasm)
   Genes: NCE103 [YNL036W]

893. bicarbonate formation
   CO2 + H2O → bicarbonate + H+  (extracellular)

894. bicarbonate formation (reversible)
   bicarbonate + H+ → CO2 + H2O  (extracellular)

895. chorismate pyruvate lyase
   chorismate → 4-hydroxybenzoate + pyruvate  (cytoplasm)

896. CMP nucleosidase
   CMP + H2O → cytosine + ribose-5-phosphate  (cytoplasm)

897. CO2 transport
   CO2 [cytoplasm] → CO2 [endoplasmic reticulum]

898. CO2 transport
   CO2 [nucleus] → CO2 [cytoplasm]

899. CO2 transport
   CO2 [cytoplasm] → CO2 [peroxisome]

900. CO2 transport
   CO2 [cytoplasm] → CO2 [mitochondrion]

901. CO2 transport
   CO2 [cytoplasm] → CO2 [extracellular]

902. coenzyme A transport
   CoA [cytoplasm] → CoA [endoplasmic reticulum]

903. coenzyme A transport
   CoA [cytoplasm] → CoA [nucleus]

904. coenzyme A transport
   CoA [peroxisome] → CoA [cytoplasm]

905. cytidylate kinase (CMP)
   ATP + CMP → ADP + CDP  (cytoplasm)

906. CDP transport
   CDP [cytoplasm] → CDP [nucleus]

907. CDP transport (reversible)
   CDP [nucleus] → CDP [cytoplasm]

908. CDP transport, cytoplasm-ER membrane
   CDP [cytoplasm] → CDP [endoplasmic reticulum membrane]

909. CDP transport, cytoplasm-ER membrane (reversible)
   CDP [endoplasmic reticulum membrane] → CDP [cytoplasm]

910. ATP deamination
   ATP + H+ + H2O → ammonium + ITP  (cytoplasm)

911. ADP deamination
   ADP + H+ + H2O → ammonium + IDP  (cytoplasm)

912. deoxyadenosine transport
   2'-deoxyadenosine [extracellular] → 2'-deoxyadenosine [cytoplasm]

913. deoxycytidine transport
   deoxycytidine [extracellular] → deoxycytidine [cytoplasm]

914. deoxyguanosine transport
   2'-deoxyguanosine [extracellular] → 2'-deoxyguanosine [cytoplasm]

915. deoxyinosine transport
   2'-deoxyinosine [extracellular] → 2'-deoxyinosine [cytoplasm]

916. deoxyuridine transport
   2'-deoxyuridine [extracellular] → 2'-deoxyuridine [cytoplasm]
   Genes: FUI1 [YBL042C]

917. deoxyuridine kinase (ATP:deoxyuridine)
   2'-deoxyuridine + ATP → ADP + dUMP + H+  (cytoplasm)

918. 5'-nucleotidase (dUMP)
   dUMP + H2O → 2'-deoxyuridine + phosphate  (cytoplasm)

919. dUMP transport
   dUMP [cytoplasm] → dUMP [nucleus]

920. dUMP transport (reversible)
   dUMP [nucleus] → dUMP [cytoplasm]

921. dephospho-CoA kinase
   3'-dephospho-CoA + ATP → ADP + CoA + H+  (cytoplasm)

922. dihydroneopterin triphosphate pyrophosphatase
   7,8-dihydroneopterin 3'-triphosphate + H2O → 7,8-dihydroneopterin 3'-phosphate + diphosphate + H+  (cytoplasm)

923. dihydroneopterin monophosphate dephosphorylase (No1)
   7,8-dihydroneopterin 3'-phosphate + H2O + 2.8935e-10 prot_Q12154 → 7,8-dihydroneopterin + phosphate  (cytoplasm)
   Genes: GET3 [YDL100C]

924. dhnpt transport
   7,8-dihydroneopterin [cytoplasm] → 7,8-dihydroneopterin [mitochondrion]

925. dhnpt transport (reversible)
   7,8-dihydroneopterin [mitochondrion] → 7,8-dihydroneopterin [cytoplasm]

926. diphosphate transport
   diphosphate [cytoplasm] → diphosphate [peroxisome]

927. formate transport
   formate [mitochondrion] → formate [cytoplasm]

928. formate transport (reversible)
   formate [cytoplasm] → formate [extracellular]
   Genes: AQR1 [YNL065W]

929. formate transport
   formate [extracellular] → formate [cytoplasm]
   Genes: AQR1 [YNL065W]

930. fructose-1-phosphate kinase
   ATP + D-fructose 1-phosphate → ADP + D-fructose 1,6-bisphosphate + H+  (cytoplasm)

931. GDP transport
   GDP [Golgi] → GDP [cytoplasm]

932. GDP transport
   GDP [cytoplasm] → GDP [nucleus]

933. guanosine transport
   guanosine [extracellular] → guanosine [cytoplasm]

934. guanosine kinase
   ATP + guanosine → ADP + GMP + H+  (cytoplasm)

935. 5'-nucleotidase (GMP)
   GMP + H2O → guanosine + phosphate  (cytoplasm)
   Genes: PAS_chr2-1_0686

936. guanosine transport
   guanosine [cytoplasm] → guanosine [mitochondrion]

937. RNA pseudoreaction
   0.0445348 AMP + 0.0432762 CMP + 0.0445348 GMP + 0.0579921 UMP → RNA  (cytoplasm)

938. GMP transport via proton symport (reversible)
   GMP [cytoplasm] + H+ [cytoplasm] → H+ [extracellular] + GMP [extracellular]

939. GMP transport via proton symport
   H+ [extracellular] + GMP [extracellular] → GMP [cytoplasm] + H+ [cytoplasm]

940. H+ diffusion
   H+ [extracellular] → H+ [cytoplasm]

941. H+ diffusion
   H+ [cytoplasm] → H+ [endoplasmic reticulum]

942. H+ diffusion
   H+ [cytoplasm] → H+ [Golgi]

943. H+ diffusion
   H+ [cytoplasm] → H+ [lipid particle]

944. H+ diffusion
   H+ [cytoplasm] → H+ [nucleus]

945. H+ diffusion
   H+ [cytoplasm] → H+ [peroxisome]

946. H+ diffusion
   H+ [cytoplasm] → H+ [vacuole]

947. hydrogen peroxide transport
   hydrogen peroxide [cytoplasm] → hydrogen peroxide [nucleus]

948. inosine transport
   inosine [extracellular] → inosine [cytoplasm]

949. insosine kinase
   ATP + inosine → ADP + H+ + IMP  (cytoplasm)

950. L-1-pyrroline-3-hydroxy-5-carboxylate spontaneous conversion to L-4-hydroxyglutamate semialdehyde
   1-pyrroline-3-hydroxy-5-carboxylic acid + H+ + H2O → L-4-hydroxyglutamic semialdehyde  (mitochondrion)

951. L-2-amino-3-oxobutanoate decarboxylation (spontaneous)
   H+ + L-2-amino-3-oxobutanoate → aminoacetone + CO2  (cytoplasm)

952. Aminoacetone:oxygen oxidoreductase(deaminating)(flavin-containing)
   aminoacetone + H2O + oxygen → ammonium + hydrogen peroxide + methylglyoxal  (cytoplasm)

953. L-carnitine transport
   (R)-carnitine [mitochondrion] → (R)-carnitine [cytoplasm]
   Genes: CRC1 [YOR100C]

954. L-isoleucine transport
   L-isoleucine [mitochondrion] → L-isoleucine [cytoplasm]

955. L-isoleucine transport (reversible)
   H+ [cytoplasm] + L-isoleucine [cytoplasm] → H+ [extracellular] + L-isoleucine [extracellular]
   Genes: GNP1 [YDR508C]

956. L-isoleucine transport
   H+ [extracellular] + L-isoleucine [extracellular] → H+ [cytoplasm] + L-isoleucine [cytoplasm]
   Genes: GNP1 [YDR508C]

957. NADPH transport
   NADPH [cytoplasm] → NADPH [endoplasmic reticulum]

958. NH3 transport
   ammonium [cytoplasm] → ammonium [mitochondrion]

959. NMN transport
   NMN [extracellular] → NMN [cytoplasm]

960. NMN transport
   NMN [cytoplasm] → NMN [nucleus]

961. NMN transport (reversible)
   NMN [nucleus] → NMN [cytoplasm]

962. NMN transport
   NMN [cytoplasm] → NMN [peroxisome]

963. NMN transport (reversible)
   NMN [peroxisome] → NMN [cytoplasm]

964. O2 transport
   oxygen [cytoplasm] → oxygen [endoplasmic reticulum]

965. O2 transport
   oxygen [cytoplasm] → oxygen [mitochondrion]

966. O2 transport
   oxygen [extracellular] → oxygen [cytoplasm]

967. O2 transport
   oxygen [cytoplasm] → oxygen [peroxisome]

968. oxidized glutathione uniport
   glutathione disulfide [extracellular] → glutathione disulfide [cytoplasm]
   Genes: OPT1 [YJL212C]

969. phosphate transport
   phosphate [cytoplasm] → phosphate [vacuole]
   Genes: PHO87 [YCR037C]

970. pyrimidine phosphatase
   5-amino-6-(5-phosphoribitylamino)uracil + H2O → 5-amino-6-(D-ribitylamino)uracil + phosphate  (cytoplasm)

971. pyrophosphate transport
   diphosphate [cytoplasm] → diphosphate [mitochondrion]

972. riboflavin transport
   riboflavin [extracellular] → riboflavin [cytoplasm]
   Genes: MCH5 [YOR306C]

973. ribose transporter
   D-ribose [extracellular] → D-ribose [cytoplasm]
   Genes: HXT5 [YHR096C]

974. thiamine-phosphate kinase
   ATP + TMP → ADP + TDP  (cytoplasm)

975. thiamine diphosphate transport
   TDP [cytoplasm] → TDP [mitochondrion]
   Genes: TPC1 [YGR096W]

976. water diffusion
   H2O [cytoplasm] → H2O [endoplasmic reticulum]
   Genes: AQY1 [YPR192W]

977. water diffusion
   H2O [cytoplasm] → H2O [Golgi]

978. water diffusion
   H2O [cytoplasm] → H2O [mitochondrion]

979. water diffusion
   H2O [cytoplasm] → H2O [nucleus]

980. water diffusion
   H2O [cytoplasm] → H2O [peroxisome]

981. water diffusion
   H2O [cytoplasm] → H2O [vacuole]

982. xanthosine transport
   xanthosine [extracellular] → xanthosine [cytoplasm]

983. coenzyme A: cytoplasm to LP
   CoA [cytoplasm] → CoA [lipid particle]

984. proton leak
   H+ [cytoplasm] → H+ [mitochondrion]

985. H+ transport, cytoplasm-ER membrane
   H+ [cytoplasm] → H+ [endoplasmic reticulum membrane]

986. H2O transport, cytoplasm-ER membrane
   H2O [cytoplasm] → H2O [endoplasmic reticulum membrane]
   Genes: AQY1 [YPR192W]

987. CO2 transport, cytoplasm-ER membrane
   CO2 [cytoplasm] → CO2 [endoplasmic reticulum membrane]

988. coenzyme A transport, cytoplasm-ER membrane
   CoA [cytoplasm] → CoA [endoplasmic reticulum membrane]

989. NADPH transport, cytoplasm-ER membrane
   NADPH [cytoplasm] → NADPH [endoplasmic reticulum membrane]

990. O2 transport, cytoplasm-ER membrane
   oxygen [cytoplasm] → oxygen [endoplasmic reticulum membrane]

991. NADH transport, cytoplasm-ER membrane
   NADH [cytoplasm] → NADH [endoplasmic reticulum membrane]

992. NAD transport, cytoplasm-ER membrane
   NAD [cytoplasm] → NAD [endoplasmic reticulum membrane]

993. diphosphate transport, cytoplasm-ER membrane
   diphosphate [cytoplasm] → diphosphate [endoplasmic reticulum membrane]

994. phosphate transport, cytoplasm-ER membrane
   phosphate [cytoplasm] → phosphate [endoplasmic reticulum membrane]

995. CMP transport, cytoplasm-ER membrane
   CMP [cytoplasm] → CMP [endoplasmic reticulum membrane]

996. ATP transport, cytoplasm-ER membrane
   ATP [cytoplasm] → ATP [endoplasmic reticulum membrane]

997. AMP transport, cytoplasm-ER membrane
   AMP [cytoplasm] → AMP [endoplasmic reticulum membrane]

998. NADPH transport, cytoplasm-lipid particle
   NADPH [cytoplasm] → NADPH [lipid particle]

999. ATP transport, cytoplasm-lipid particle
   ATP [cytoplasm] → ATP [lipid particle]

1000. AMP transport, cytoplasm-lipid particle
   AMP [cytoplasm] → AMP [lipid particle]

1001. diphosphate transport, cytoplasm-lipid particle
   diphosphate [cytoplasm] → diphosphate [lipid particle]

1002. H2O transport, cytoplasm-lipid particle
   H2O [cytoplasm] → H2O [lipid particle]

1003. ATP transport, cytoplasm-cell envelope
   ATP [cytoplasm] → ATP [cell envelope]

1004. ADP transport, cytoplasm-cell envelope
   ADP [cytoplasm] → ADP [cell envelope]

1005. H+ transport, cytoplasm-cell envelope
   H+ [cytoplasm] → H+ [cell envelope]

1006. H2O transport, cytoplasm-cell envelope
   H2O [cytoplasm] → H2O [cell envelope]
   Genes: AQY1 [YPR192W]

1007. phosphate transport, cytoplasm-cell envelope
   phosphate [cytoplasm] → phosphate [cell envelope]
   Genes: PHO87 [YCR037C] or PHO84 [YML123C]

1008. H2O transport, cytoplasm-vacuolar membrane
   H2O [cytoplasm] → H2O [vacuolar membrane]

1009. phosphate transport, cytoplasm-vacuolar membrane
   phosphate [cytoplasm] → phosphate [vacuolar membrane]
   Genes: PHO87 [YCR037C]

1010. H+ transport, cytoplasm-vacuolar membrane
   H+ [cytoplasm] → H+ [vacuolar membrane]

1011. ATP transport, cytoplasm-vacuolar membrane
   ATP [cytoplasm] → ATP [vacuolar membrane]

1012. ADP transport, cytoplasm-vacuolar membrane
   ADP [cytoplasm] → ADP [vacuolar membrane]

1013. carbon dioxide transport, cytoplasm-vacuolar membrane
   CO2 [cytoplasm] → CO2 [vacuolar membrane]

1014. H2O transport, cytoplasm-Golgi membrane
   H2O [cytoplasm] → H2O [Golgi membrane]

1015. phosphate transport, cytoplasm-Golgi membrane
   phosphate [cytoplasm] → phosphate [Golgi membrane]

1016. H+ transport, cytoplasm-Golgi membrane
   H+ [cytoplasm] → H+ [Golgi membrane]

1017. carbon dioxide transport, cytoplasm-Golgi membrane
   CO2 [cytoplasm] → CO2 [Golgi membrane]

1018. ATP transport, cytoplasm-Golgi membrane
   ATP [cytoplasm] → ATP [Golgi membrane]

1019. ADP transport, cytoplasm-Golgi membrane
   ADP [cytoplasm] → ADP [Golgi membrane]

1020. H2O transport, cytoplasm-mitochondrial membrane
   H2O [cytoplasm] → H2O [mitochondrial membrane]

1021. carbon dioxide transport, cytoplasm-mitochondrial membrane
   CO2 [cytoplasm] → CO2 [mitochondrial membrane]

1022. coenzyme A transport, mitochondrial membrane-cytoplasm
   CoA [mitochondrial membrane] → CoA [cytoplasm]
   Genes: LEU5 [YHR002W]

1023. phosphate transport, ER-ER membrane
   phosphate [endoplasmic reticulum] → phosphate [endoplasmic reticulum membrane]

1024. H+ transport, mitochondrion-mitochondrial membrane
   H+ [mitochondrion] → H+ [mitochondrial membrane]

1025. phosphate transport, mitochondrion-mitochondrial membrane
   phosphate [mitochondrion] → phosphate [mitochondrial membrane]
   Genes: PIC2 [YER053C] or MIR1 [YJR077C] or DIC1 [YLR348C]

1026. diphosphate transport, mitochondrion-mitochondrial membrane
   diphosphate [mitochondrion] → diphosphate [mitochondrial membrane]

1027. non-growth associated maintenance reaction
   ATP + H2O → ADP + H+ + phosphate  (cytoplasm)

1028. protein pseudoreaction
   0.43487 Ala-tRNA(Ala) + 0.152318 Arg-tRNA(Arg) + 0.0963956 Asn-tRNA(Asn) + 0.281983 Asp-tRNA(Asp) + 0.00625576 Cys-tRNA(Cys) + 0.0999026 Gln-tRNA(Gln) + 0.286059 Glu-tRNA(Glu) + 0.275253 Gly-tRNA(Gly) + 0.062842 His-tRNA(His) + 0.182649 Ile-tRNA(Ile) + 0.280941 Leu-tRNA(Leu) + 0.271273 Lys-tRNA(Lys) + 0.0480556 Met-tRNA(Met) + 0.126916 Phe-tRNA(Phe) + 0.15611 Pro-tRNA(Pro) + 0.17573 Ser-tRNA(Ser) + 0.181417 Thr-tRNA(Thr) + 0.0269187 Trp-tRNA(Trp) + 0.0966799 Tyr-tRNA(Tyr) + 0.250799 Val-tRNA(Val) → 0.43487 tRNA(Ala) + 0.152318 tRNA(Arg) + 0.0963956 tRNA(Asn) + 0.281983 tRNA(Asp) + 0.00625576 tRNA(Cys) + 0.0999026 tRNA(Gln) + 0.286059 tRNA(Glu) + 0.275253 tRNA(Gly) + 0.062842 tRNA(His) + 0.182649 tRNA(Ile) + 0.280941 tRNA(Leu) + 0.271273 tRNA(Lys) + 0.0480556 tRNA(Met) + 0.126916 tRNA(Phe) + 0.15611 tRNA(Pro) + 0.17573 tRNA(Ser) + 0.181417 tRNA(Thr) + 0.0269187 tRNA(Trp) + 0.0966799 tRNA(Tyr) + 0.250799 tRNA(Val) + protein  (cytoplasm)

1029. D-aminoacyl-tRNA deacylase (DTD) (EC 3.1.1.96) (D-tyrosyl-tRNA(Tyr) deacylase) (Gly-tRNA(Ala) deacylase) (EC 3.1.1.-) (reversible) (No1)
   H+ + tRNA(Tyr) + D-tyrosine + 3.5162e-11 prot_Q07648 → H2O + D-tyrosyl-tRNA(Tyr)  (cytoplasm)
   Genes: DTD1 [YDL219W]

1030. D-aminoacyl-tRNA deacylase (DTD) (EC 3.1.1.96) (D-tyrosyl-tRNA(Tyr) deacylase) (Gly-tRNA(Ala) deacylase) (EC 3.1.1.-) (No1)
   H2O + D-tyrosyl-tRNA(Tyr) + 3.5162e-11 prot_Q07648 → H+ + tRNA(Tyr) + D-tyrosine  (cytoplasm)
   Genes: DTD1 [YDL219W]

1031. phytosphingosine [endoplasmic reticulum] SLIME rxn
   phytosphingosine [endoplasmic reticulum] → 0.317513 long-chain base backbone [endoplasmic reticulum] + 0.284483 C18:0 chain [cytoplasm]

1032. long-chain base transport
   long-chain base backbone [endoplasmic reticulum] → long-chain base backbone [cytoplasm]

1033. phytosphingosine 1-phosphate [endoplasmic reticulum] SLIME rxn
   phytosphingosine 1-phosphate [endoplasmic reticulum] → 0.397493 long-chain base phosphate backbone [endoplasmic reticulum] + 0.284483 C18:0 chain [cytoplasm]

1034. long-chain base phosphate transport
   long-chain base phosphate backbone [endoplasmic reticulum] → long-chain base phosphate backbone [cytoplasm]

1035. sphinganine [endoplasmic reticulum] SLIME rxn
   sphinganine [endoplasmic reticulum] → 0.302521 long-chain base backbone [endoplasmic reticulum] + 0.284483 C18:0 chain [cytoplasm]

1036. sphinganine 1-phosphate [endoplasmic reticulum] SLIME rxn
   sphinganine 1-phosphate [endoplasmic reticulum] → 0.380485 long-chain base phosphate backbone [endoplasmic reticulum] + 0.284483 C18:0 chain [cytoplasm]

1037. phosphatidylglycerol (1-16:0, 2-16:1) [mitochondrial membrane] SLIME rxn
   phosphatidylglycerol (1-16:0, 2-16:1) [mitochondrial membrane] → 0.720965 phosphatidylglycerol backbone [mitochondrial membrane] + 0.256429 C16:0 chain [cytoplasm] + 0.254413 C16:1 chain [cytoplasm]

1038. phosphatidylglycerol transport
   phosphatidylglycerol backbone [mitochondrial membrane] → phosphatidylglycerol backbone [cytoplasm]

1039. phosphatidylglycerol (1-16:1, 2-16:1) [mitochondrial membrane] SLIME rxn
   phosphatidylglycerol (1-16:1, 2-16:1) [mitochondrial membrane] → 0.71895 phosphatidylglycerol backbone [mitochondrial membrane] + 0.508826 C16:1 chain [cytoplasm]

1040. phosphatidylglycerol (1-18:0, 2-16:1) [mitochondrial membrane] SLIME rxn
   phosphatidylglycerol (1-18:0, 2-16:1) [mitochondrial membrane] → 0.749019 phosphatidylglycerol backbone [mitochondrial membrane] + 0.254413 C16:1 chain [cytoplasm] + 0.284483 C18:0 chain [cytoplasm]

1041. phosphatidylglycerol (1-18:1, 2-16:1) [mitochondrial membrane] SLIME rxn
   phosphatidylglycerol (1-18:1, 2-16:1) [mitochondrial membrane] → 0.747003 phosphatidylglycerol backbone [mitochondrial membrane] + 0.254413 C16:1 chain [cytoplasm] + 0.282467 C18:1 chain [cytoplasm]

1042. phosphatidylglycerol (1-16:0, 2-18:1) [mitochondrial membrane] SLIME rxn
   phosphatidylglycerol (1-16:0, 2-18:1) [mitochondrial membrane] → 0.749019 phosphatidylglycerol backbone [mitochondrial membrane] + 0.256429 C16:0 chain [cytoplasm] + 0.282467 C18:1 chain [cytoplasm]

1043. phosphatidylglycerol (1-16:1, 2-18:1) [mitochondrial membrane] SLIME rxn
   phosphatidylglycerol (1-16:1, 2-18:1) [mitochondrial membrane] → 0.747003 phosphatidylglycerol backbone [mitochondrial membrane] + 0.254413 C16:1 chain [cytoplasm] + 0.282467 C18:1 chain [cytoplasm]

1044. cardiolipin (1-16:0, 2-16:1, 3-16:0, 4-16:1) [mitochondrial membrane] SLIME rxn
   cardiolipin (1-16:0, 2-16:1, 3-16:0, 4-16:1) [mitochondrial membrane] → 1.35185 cardiolipin backbone [mitochondrial membrane] + 0.512858 C16:0 chain [cytoplasm] + 0.508826 C16:1 chain [cytoplasm]

1045. cardiolipin transport
   cardiolipin backbone [mitochondrial membrane] → cardiolipin backbone [cytoplasm]

1046. cardiolipin (1-16:0, 2-16:1, 3-16:1, 4-16:1) [mitochondrial membrane] SLIME rxn
   cardiolipin (1-16:0, 2-16:1, 3-16:1, 4-16:1) [mitochondrial membrane] → 1.34782 cardiolipin backbone [mitochondrial membrane] + 0.256429 C16:0 chain [cytoplasm] + 0.763239 C16:1 chain [cytoplasm]

1047. cardiolipin (1-16:0, 2-16:1, 3-18:0, 4-16:1) [mitochondrial membrane] SLIME rxn
   cardiolipin (1-16:0, 2-16:1, 3-18:0, 4-16:1) [mitochondrial membrane] → 1.37991 cardiolipin backbone [mitochondrial membrane] + 0.256429 C16:0 chain [cytoplasm] + 0.508826 C16:1 chain [cytoplasm] + 0.284483 C18:0 chain [cytoplasm]

1048. cardiolipin (1-16:0, 2-16:1, 3-18:1, 4-16:1) [mitochondrial membrane] SLIME rxn
   cardiolipin (1-16:0, 2-16:1, 3-18:1, 4-16:1) [mitochondrial membrane] → 1.37587 cardiolipin backbone [mitochondrial membrane] + 0.256429 C16:0 chain [cytoplasm] + 0.508826 C16:1 chain [cytoplasm] + 0.282467 C18:1 chain [cytoplasm]

1049. cardiolipin (1-16:0, 2-16:1, 3-16:0, 4-18:1) [mitochondrial membrane] SLIME rxn
   cardiolipin (1-16:0, 2-16:1, 3-16:0, 4-18:1) [mitochondrial membrane] → 1.37991 cardiolipin backbone [mitochondrial membrane] + 0.512858 C16:0 chain [cytoplasm] + 0.254413 C16:1 chain [cytoplasm] + 0.282467 C18:1 chain [cytoplasm]

1050. cardiolipin (1-16:0, 2-16:1, 3-16:1, 4-18:1) [mitochondrial membrane] SLIME rxn
   cardiolipin (1-16:0, 2-16:1, 3-16:1, 4-18:1) [mitochondrial membrane] → 1.37587 cardiolipin backbone [mitochondrial membrane] + 0.256429 C16:0 chain [cytoplasm] + 0.508826 C16:1 chain [cytoplasm] + 0.282467 C18:1 chain [cytoplasm]

1051. cardiolipin (1-16:1, 2-16:1, 3-16:0, 4-16:1) [mitochondrial membrane] SLIME rxn
   cardiolipin (1-16:1, 2-16:1, 3-16:0, 4-16:1) [mitochondrial membrane] → 1.34984 cardiolipin backbone [mitochondrial membrane] + 0.256429 C16:0 chain [cytoplasm] + 0.763239 C16:1 chain [cytoplasm]

1052. cardiolipin (1-16:1, 2-16:1, 3-16:1, 4-16:1) [mitochondrial membrane] SLIME rxn
   cardiolipin (1-16:1, 2-16:1, 3-16:1, 4-16:1) [mitochondrial membrane] → 1.3458 cardiolipin backbone [mitochondrial membrane] + 1.01765 C16:1 chain [cytoplasm]

1053. cardiolipin (1-16:1, 2-16:1, 3-18:0, 4-16:1) [mitochondrial membrane] SLIME rxn
   cardiolipin (1-16:1, 2-16:1, 3-18:0, 4-16:1) [mitochondrial membrane] → 1.37789 cardiolipin backbone [mitochondrial membrane] + 0.763239 C16:1 chain [cytoplasm] + 0.284483 C18:0 chain [cytoplasm]

1054. cardiolipin (1-16:1, 2-16:1, 3-18:1, 4-16:1) [mitochondrial membrane] SLIME rxn
   cardiolipin (1-16:1, 2-16:1, 3-18:1, 4-16:1) [mitochondrial membrane] → 1.37386 cardiolipin backbone [mitochondrial membrane] + 0.763239 C16:1 chain [cytoplasm] + 0.282467 C18:1 chain [cytoplasm]

1055. cardiolipin (1-16:1, 2-16:1, 3-16:0, 4-18:1) [mitochondrial membrane] SLIME rxn
   cardiolipin (1-16:1, 2-16:1, 3-16:0, 4-18:1) [mitochondrial membrane] → 1.37789 cardiolipin backbone [mitochondrial membrane] + 0.256429 C16:0 chain [cytoplasm] + 0.508826 C16:1 chain [cytoplasm] + 0.282467 C18:1 chain [cytoplasm]

1056. cardiolipin (1-16:1, 2-16:1, 3-16:1, 4-18:1) [mitochondrial membrane] SLIME rxn
   cardiolipin (1-16:1, 2-16:1, 3-16:1, 4-18:1) [mitochondrial membrane] → 1.37386 cardiolipin backbone [mitochondrial membrane] + 0.763239 C16:1 chain [cytoplasm] + 0.282467 C18:1 chain [cytoplasm]

1057. cardiolipin (1-18:0, 2-16:1, 3-16:0, 4-16:1) [mitochondrial membrane] SLIME rxn
   cardiolipin (1-18:0, 2-16:1, 3-16:0, 4-16:1) [mitochondrial membrane] → 1.37991 cardiolipin backbone [mitochondrial membrane] + 0.256429 C16:0 chain [cytoplasm] + 0.508826 C16:1 chain [cytoplasm] + 0.284483 C18:0 chain [cytoplasm]

1058. cardiolipin (1-18:0, 2-16:1, 3-16:1, 4-16:1) [mitochondrial membrane] SLIME rxn
   cardiolipin (1-18:0, 2-16:1, 3-16:1, 4-16:1) [mitochondrial membrane] → 1.37587 cardiolipin backbone [mitochondrial membrane] + 0.763239 C16:1 chain [cytoplasm] + 0.284483 C18:0 chain [cytoplasm]

1059. cardiolipin (1-18:0, 2-16:1, 3-18:0, 4-16:1) [mitochondrial membrane] SLIME rxn
   cardiolipin (1-18:0, 2-16:1, 3-18:0, 4-16:1) [mitochondrial membrane] → 1.40796 cardiolipin backbone [mitochondrial membrane] + 0.508826 C16:1 chain [cytoplasm] + 0.568965 C18:0 chain [cytoplasm]

1060. cardiolipin (1-18:0, 2-16:1, 3-18:1, 4-16:1) [mitochondrial membrane] SLIME rxn
   cardiolipin (1-18:0, 2-16:1, 3-18:1, 4-16:1) [mitochondrial membrane] → 1.40393 cardiolipin backbone [mitochondrial membrane] + 0.508826 C16:1 chain [cytoplasm] + 0.284483 C18:0 chain [cytoplasm] + 0.282467 C18:1 chain [cytoplasm]

1061. cardiolipin (1-18:0, 2-16:1, 3-16:0, 4-18:1) [mitochondrial membrane] SLIME rxn
   cardiolipin (1-18:0, 2-16:1, 3-16:0, 4-18:1) [mitochondrial membrane] → 1.40796 cardiolipin backbone [mitochondrial membrane] + 0.256429 C16:0 chain [cytoplasm] + 0.254413 C16:1 chain [cytoplasm] + 0.284483 C18:0 chain [cytoplasm] + 0.282467 C18:1 chain [cytoplasm]

1062. cardiolipin (1-18:0, 2-16:1, 3-16:1, 4-18:1) [mitochondrial membrane] SLIME rxn
   cardiolipin (1-18:0, 2-16:1, 3-16:1, 4-18:1) [mitochondrial membrane] → 1.40393 cardiolipin backbone [mitochondrial membrane] + 0.508826 C16:1 chain [cytoplasm] + 0.284483 C18:0 chain [cytoplasm] + 0.282467 C18:1 chain [cytoplasm]

1063. cardiolipin (1-18:1, 2-16:1, 3-16:0, 4-16:1) [mitochondrial membrane] SLIME rxn
   cardiolipin (1-18:1, 2-16:1, 3-16:0, 4-16:1) [mitochondrial membrane] → 1.37789 cardiolipin backbone [mitochondrial membrane] + 0.256429 C16:0 chain [cytoplasm] + 0.508826 C16:1 chain [cytoplasm] + 0.282467 C18:1 chain [cytoplasm]

1064. cardiolipin (1-18:1, 2-16:1, 3-16:1, 4-16:1) [mitochondrial membrane] SLIME rxn
   cardiolipin (1-18:1, 2-16:1, 3-16:1, 4-16:1) [mitochondrial membrane] → 1.37386 cardiolipin backbone [mitochondrial membrane] + 0.763239 C16:1 chain [cytoplasm] + 0.282467 C18:1 chain [cytoplasm]

1065. cardiolipin (1-18:1, 2-16:1, 3-18:0, 4-16:1) [mitochondrial membrane] SLIME rxn
   cardiolipin (1-18:1, 2-16:1, 3-18:0, 4-16:1) [mitochondrial membrane] → 1.40594 cardiolipin backbone [mitochondrial membrane] + 0.508826 C16:1 chain [cytoplasm] + 0.284483 C18:0 chain [cytoplasm] + 0.282467 C18:1 chain [cytoplasm]

1066. cardiolipin (1-18:1, 2-16:1, 3-18:1, 4-16:1) [mitochondrial membrane] SLIME rxn
   cardiolipin (1-18:1, 2-16:1, 3-18:1, 4-16:1) [mitochondrial membrane] → 1.40191 cardiolipin backbone [mitochondrial membrane] + 0.508826 C16:1 chain [cytoplasm] + 0.564934 C18:1 chain [cytoplasm]

1067. cardiolipin (1-18:1, 2-16:1, 3-16:0, 4-18:1) [mitochondrial membrane] SLIME rxn
   cardiolipin (1-18:1, 2-16:1, 3-16:0, 4-18:1) [mitochondrial membrane] → 1.40594 cardiolipin backbone [mitochondrial membrane] + 0.256429 C16:0 chain [cytoplasm] + 0.254413 C16:1 chain [cytoplasm] + 0.564934 C18:1 chain [cytoplasm]

1068. cardiolipin (1-18:1, 2-16:1, 3-16:1, 4-18:1) [mitochondrial membrane] SLIME rxn
   cardiolipin (1-18:1, 2-16:1, 3-16:1, 4-18:1) [mitochondrial membrane] → 1.40191 cardiolipin backbone [mitochondrial membrane] + 0.508826 C16:1 chain [cytoplasm] + 0.564934 C18:1 chain [cytoplasm]

1069. cardiolipin (1-16:0, 2-18:1, 3-16:0, 4-16:1) [mitochondrial membrane] SLIME rxn
   cardiolipin (1-16:0, 2-18:1, 3-16:0, 4-16:1) [mitochondrial membrane] → 1.37991 cardiolipin backbone [mitochondrial membrane] + 0.512858 C16:0 chain [cytoplasm] + 0.254413 C16:1 chain [cytoplasm] + 0.282467 C18:1 chain [cytoplasm]

1070. cardiolipin (1-16:0, 2-18:1, 3-16:1, 4-16:1) [mitochondrial membrane] SLIME rxn
   cardiolipin (1-16:0, 2-18:1, 3-16:1, 4-16:1) [mitochondrial membrane] → 1.37587 cardiolipin backbone [mitochondrial membrane] + 0.256429 C16:0 chain [cytoplasm] + 0.508826 C16:1 chain [cytoplasm] + 0.282467 C18:1 chain [cytoplasm]

1071. cardiolipin (1-16:0, 2-18:1, 3-18:0, 4-16:1) [mitochondrial membrane] SLIME rxn
   cardiolipin (1-16:0, 2-18:1, 3-18:0, 4-16:1) [mitochondrial membrane] → 1.40796 cardiolipin backbone [mitochondrial membrane] + 0.256429 C16:0 chain [cytoplasm] + 0.254413 C16:1 chain [cytoplasm] + 0.284483 C18:0 chain [cytoplasm] + 0.282467 C18:1 chain [cytoplasm]

1072. cardiolipin (1-16:0, 2-18:1, 3-18:1, 4-16:1) [mitochondrial membrane] SLIME rxn
   cardiolipin (1-16:0, 2-18:1, 3-18:1, 4-16:1) [mitochondrial membrane] → 1.40393 cardiolipin backbone [mitochondrial membrane] + 0.256429 C16:0 chain [cytoplasm] + 0.254413 C16:1 chain [cytoplasm] + 0.564934 C18:1 chain [cytoplasm]

1073. cardiolipin (1-16:0, 2-18:1, 3-16:0, 4-18:1) [mitochondrial membrane] SLIME rxn
   cardiolipin (1-16:0, 2-18:1, 3-16:0, 4-18:1) [mitochondrial membrane] → 1.40796 cardiolipin backbone [mitochondrial membrane] + 0.512858 C16:0 chain [cytoplasm] + 0.564934 C18:1 chain [cytoplasm]

1074. cardiolipin (1-16:0, 2-18:1, 3-16:1, 4-18:1) [mitochondrial membrane] SLIME rxn
   cardiolipin (1-16:0, 2-18:1, 3-16:1, 4-18:1) [mitochondrial membrane] → 1.40393 cardiolipin backbone [mitochondrial membrane] + 0.256429 C16:0 chain [cytoplasm] + 0.254413 C16:1 chain [cytoplasm] + 0.564934 C18:1 chain [cytoplasm]

1075. cardiolipin (1-16:1, 2-18:1, 3-16:0, 4-16:1) [mitochondrial membrane] SLIME rxn
   cardiolipin (1-16:1, 2-18:1, 3-16:0, 4-16:1) [mitochondrial membrane] → 1.37789 cardiolipin backbone [mitochondrial membrane] + 0.256429 C16:0 chain [cytoplasm] + 0.508826 C16:1 chain [cytoplasm] + 0.282467 C18:1 chain [cytoplasm]

1076. cardiolipin (1-16:1, 2-18:1, 3-16:1, 4-16:1) [mitochondrial membrane] SLIME rxn
   cardiolipin (1-16:1, 2-18:1, 3-16:1, 4-16:1) [mitochondrial membrane] → 1.37386 cardiolipin backbone [mitochondrial membrane] + 0.763239 C16:1 chain [cytoplasm] + 0.282467 C18:1 chain [cytoplasm]

1077. cardiolipin (1-16:1, 2-18:1, 3-18:0, 4-16:1) [mitochondrial membrane] SLIME rxn
   cardiolipin (1-16:1, 2-18:1, 3-18:0, 4-16:1) [mitochondrial membrane] → 1.40594 cardiolipin backbone [mitochondrial membrane] + 0.508826 C16:1 chain [cytoplasm] + 0.284483 C18:0 chain [cytoplasm] + 0.282467 C18:1 chain [cytoplasm]

1078. cardiolipin (1-16:1, 2-18:1, 3-18:1, 4-16:1) [mitochondrial membrane] SLIME rxn
   cardiolipin (1-16:1, 2-18:1, 3-18:1, 4-16:1) [mitochondrial membrane] → 1.40191 cardiolipin backbone [mitochondrial membrane] + 0.508826 C16:1 chain [cytoplasm] + 0.564934 C18:1 chain [cytoplasm]

1079. cardiolipin (1-16:1, 2-18:1, 3-16:0, 4-18:1) [mitochondrial membrane] SLIME rxn
   cardiolipin (1-16:1, 2-18:1, 3-16:0, 4-18:1) [mitochondrial membrane] → 1.40594 cardiolipin backbone [mitochondrial membrane] + 0.256429 C16:0 chain [cytoplasm] + 0.254413 C16:1 chain [cytoplasm] + 0.564934 C18:1 chain [cytoplasm]

1080. cardiolipin (1-16:1, 2-18:1, 3-16:1, 4-18:1) [mitochondrial membrane] SLIME rxn
   cardiolipin (1-16:1, 2-18:1, 3-16:1, 4-18:1) [mitochondrial membrane] → 1.40191 cardiolipin backbone [mitochondrial membrane] + 0.508826 C16:1 chain [cytoplasm] + 0.564934 C18:1 chain [cytoplasm]

1081. cardiolipin (1-18:1, 2-18:1, 3-16:0, 4-16:1) [mitochondrial membrane] SLIME rxn
   cardiolipin (1-18:1, 2-18:1, 3-16:0, 4-16:1) [mitochondrial membrane] → 1.40594 cardiolipin backbone [mitochondrial membrane] + 0.256429 C16:0 chain [cytoplasm] + 0.254413 C16:1 chain [cytoplasm] + 0.564934 C18:1 chain [cytoplasm]

1082. cardiolipin (1-18:1, 2-18:1, 3-16:1, 4-16:1) [mitochondrial membrane] SLIME rxn
   cardiolipin (1-18:1, 2-18:1, 3-16:1, 4-16:1) [mitochondrial membrane] → 1.40191 cardiolipin backbone [mitochondrial membrane] + 0.508826 C16:1 chain [cytoplasm] + 0.564934 C18:1 chain [cytoplasm]

1083. cardiolipin (1-18:1, 2-18:1, 3-18:0, 4-16:1) [mitochondrial membrane] SLIME rxn
   cardiolipin (1-18:1, 2-18:1, 3-18:0, 4-16:1) [mitochondrial membrane] → 1.434 cardiolipin backbone [mitochondrial membrane] + 0.254413 C16:1 chain [cytoplasm] + 0.284483 C18:0 chain [cytoplasm] + 0.564934 C18:1 chain [cytoplasm]

1084. cardiolipin (1-18:1, 2-18:1, 3-18:1, 4-16:1) [mitochondrial membrane] SLIME rxn
   cardiolipin (1-18:1, 2-18:1, 3-18:1, 4-16:1) [mitochondrial membrane] → 1.42997 cardiolipin backbone [mitochondrial membrane] + 0.254413 C16:1 chain [cytoplasm] + 0.8474 C18:1 chain [cytoplasm]

1085. cardiolipin (1-18:1, 2-18:1, 3-16:0, 4-18:1) [mitochondrial membrane] SLIME rxn
   cardiolipin (1-18:1, 2-18:1, 3-16:0, 4-18:1) [mitochondrial membrane] → 1.434 cardiolipin backbone [mitochondrial membrane] + 0.256429 C16:0 chain [cytoplasm] + 0.8474 C18:1 chain [cytoplasm]

1086. cardiolipin (1-18:1, 2-18:1, 3-16:1, 4-18:1) [mitochondrial membrane] SLIME rxn
   cardiolipin (1-18:1, 2-18:1, 3-16:1, 4-18:1) [mitochondrial membrane] → 1.42997 cardiolipin backbone [mitochondrial membrane] + 0.254413 C16:1 chain [cytoplasm] + 0.8474 C18:1 chain [cytoplasm]

1087. cardiolipin (1-16:0, 2-16:1, 3-18:1, 4-18:1) [mitochondrial membrane] SLIME rxn
   cardiolipin (1-16:0, 2-16:1, 3-18:1, 4-18:1) [mitochondrial membrane] → 1.40393 cardiolipin backbone [mitochondrial membrane] + 0.256429 C16:0 chain [cytoplasm] + 0.254413 C16:1 chain [cytoplasm] + 0.564934 C18:1 chain [cytoplasm]

1088. cardiolipin (1-16:1, 2-16:1, 3-18:1, 4-18:1) [mitochondrial membrane] SLIME rxn
   cardiolipin (1-16:1, 2-16:1, 3-18:1, 4-18:1) [mitochondrial membrane] → 1.40191 cardiolipin backbone [mitochondrial membrane] + 0.508826 C16:1 chain [cytoplasm] + 0.564934 C18:1 chain [cytoplasm]

1089. cardiolipin (1-18:0, 2-16:1, 3-18:1, 4-18:1) [mitochondrial membrane] SLIME rxn
   cardiolipin (1-18:0, 2-16:1, 3-18:1, 4-18:1) [mitochondrial membrane] → 1.43198 cardiolipin backbone [mitochondrial membrane] + 0.254413 C16:1 chain [cytoplasm] + 0.284483 C18:0 chain [cytoplasm] + 0.564934 C18:1 chain [cytoplasm]

1090. cardiolipin (1-18:1, 2-16:1, 3-18:1, 4-18:1) [mitochondrial membrane] SLIME rxn
   cardiolipin (1-18:1, 2-16:1, 3-18:1, 4-18:1) [mitochondrial membrane] → 1.42997 cardiolipin backbone [mitochondrial membrane] + 0.254413 C16:1 chain [cytoplasm] + 0.8474 C18:1 chain [cytoplasm]

1091. cardiolipin (1-16:0, 2-18:1, 3-18:1, 4-18:1) [mitochondrial membrane] SLIME rxn
   cardiolipin (1-16:0, 2-18:1, 3-18:1, 4-18:1) [mitochondrial membrane] → 1.43198 cardiolipin backbone [mitochondrial membrane] + 0.256429 C16:0 chain [cytoplasm] + 0.8474 C18:1 chain [cytoplasm]

1092. cardiolipin (1-16:1, 2-18:1, 3-18:1, 4-18:1) [mitochondrial membrane] SLIME rxn
   cardiolipin (1-16:1, 2-18:1, 3-18:1, 4-18:1) [mitochondrial membrane] → 1.42997 cardiolipin backbone [mitochondrial membrane] + 0.254413 C16:1 chain [cytoplasm] + 0.8474 C18:1 chain [cytoplasm]